Organism: Oryza alta
Source: MapMan bin assignment (PLAZA 5.0)

Mitochondrial ribosome (104):
GWHGAZTO076158, GWHGAZTO015905, GWHGAZTO093390, GWHGAZTO054216, GWHGAZTO045415, GWHGAZTO008919, GWHGAZTO040582, GWHGAZTO061268, GWHGAZTO054263, GWHGAZTO057236, GWHGAZTO056198, GWHGAZTO085062, GWHGAZTO092898, GWHGAZTO016914, GWHGAZTO009251, GWHGAZTO066677, GWHGAZTO036128, GWHGAZTO076059, GWHGAZTO035840, GWHGAZTO045128, GWHGAZTO078580, GWHGAZTO036728, GWHGAZTO052119, GWHGAZTO061567, GWHGAZTO011743,
GWHGAZTO087576, GWHGAZTO015276, GWHGAZTO048191, GWHGAZTO049039, GWHGAZTO004902, GWHGAZTO028419, GWHGAZTO077167, GWHGAZTO024340, GWHGAZTO081553, GWHGAZTO046491, GWHGAZTO066928, GWHGAZTO006422, GWHGAZTO049341, GWHGAZTO010354, GWHGAZTO064589, GWHGAZTO099251, GWHGAZTO013603, GWHGAZTO085020, GWHGAZTO021307, GWHGAZTO093307, GWHGAZTO023440, GWHGAZTO063858, GWHGAZTO057787, GWHGAZTO026447, GWHGAZTO001865,
GWHGAZTO017021, GWHGAZTO085634, GWHGAZTO046508, GWHGAZTO091909, GWHGAZTO074468, GWHGAZTO084773, GWHGAZTO016138, GWHGAZTO003857, GWHGAZTO043322, GWHGAZTO099252, GWHGAZTO044926, GWHGAZTO017094, GWHGAZTO095685, GWHGAZTO090930, GWHGAZTO045129, GWHGAZTO032503, GWHGAZTO037162, GWHGAZTO068814, GWHGAZTO039204, GWHGAZTO000866, GWHGAZTO027287, GWHGAZTO092451, GWHGAZTO046819, GWHGAZTO072911, GWHGAZTO047836,
GWHGAZTO005877, GWHGAZTO087921, GWHGAZTO094480, GWHGAZTO094748, GWHGAZTO098548, GWHGAZTO028967, GWHGAZTO015092, GWHGAZTO044414, GWHGAZTO076443, GWHGAZTO067922, GWHGAZTO067723, GWHGAZTO040317, GWHGAZTO026556, GWHGAZTO067145, GWHGAZTO040277, GWHGAZTO076356, GWHGAZTO095962, GWHGAZTO012533, GWHGAZTO084771, GWHGAZTO092644, GWHGAZTO035837, GWHGAZTO026215, GWHGAZTO038884, GWHGAZTO047827, GWHGAZTO005454,
GWHGAZTO093400, GWHGAZTO062565, GWHGAZTO065542, GWHGAZTO068653

Plastidial ribosome (85):
GWHGAZTO000221 GWHGAZTO000251 GWHGAZTO000970 GWHGAZTO001218 GWHGAZTO001673 GWHGAZTO001865 GWHGAZTO003993 GWHGAZTO004238 GWHGAZTO004388 GWHGAZTO005056 GWHGAZTO005438 GWHGAZTO005551 GWHGAZTO012363 GWHGAZTO016914 GWHGAZTO017547 GWHGAZTO019494 GWHGAZTO020848 GWHGAZTO021495 GWHGAZTO021857 GWHGAZTO021885 GWHGAZTO022603 GWHGAZTO022824 GWHGAZTO023245 GWHGAZTO023440 GWHGAZTO023725
GWHGAZTO024075 GWHGAZTO024991 GWHGAZTO025491 GWHGAZTO026215 GWHGAZTO026878 GWHGAZTO027303 GWHGAZTO027435 GWHGAZTO027565 GWHGAZTO027680 GWHGAZTO029171 GWHGAZTO029942 GWHGAZTO032268 GWHGAZTO032503 GWHGAZTO033094 GWHGAZTO034157 GWHGAZTO034602 GWHGAZTO034660 GWHGAZTO036834 GWHGAZTO039831 GWHGAZTO040098 GWHGAZTO046508 GWHGAZTO050535 GWHGAZTO054471 GWHGAZTO056330 GWHGAZTO056566
GWHGAZTO056726 GWHGAZTO057379 GWHGAZTO057887 GWHGAZTO059027 GWHGAZTO064440 GWHGAZTO068161 GWHGAZTO068653 GWHGAZTO071488 GWHGAZTO072470 GWHGAZTO073110 GWHGAZTO073686 GWHGAZTO073909 GWHGAZTO074249 GWHGAZTO075009 GWHGAZTO076158 GWHGAZTO076610 GWHGAZTO076767 GWHGAZTO077185 GWHGAZTO077317 GWHGAZTO077422 GWHGAZTO077532 GWHGAZTO078862 GWHGAZTO079628 GWHGAZTO081553 GWHGAZTO082106
GWHGAZTO083104 GWHGAZTO083507 GWHGAZTO083569 GWHGAZTO083898 GWHGAZTO085158 GWHGAZTO085720 GWHGAZTO088594 GWHGAZTO088918 GWHGAZTO093400 GWHGAZTO097024

Translation initiation (10):
GWHGAZTO004458 GWHGAZTO052280 GWHGAZTO072838 GWHGAZTO085221 GWHGAZTO067906 GWHGAZTO036331 GWHGAZTO021229 GWHGAZTO016124 GWHGAZTO098691 GWHGAZTO056811

Translation elongation (18):
GWHGAZTO067226, GWHGAZTO027230, GWHGAZTO094640, GWHGAZTO080332, GWHGAZTO015350, GWHGAZTO094641, GWHGAZTO070961, GWHGAZTO048053, GWHGAZTO013400, GWHGAZTO077092, GWHGAZTO065393, GWHGAZTO077484, GWHGAZTO062415, GWHGAZTO025064, GWHGAZTO030678, GWHGAZTO075090, GWHGAZTO019335, GWHGAZTO027623

Translation termination (13):
GWHGAZTO012971, GWHGAZTO023642, GWHGAZTO030216, GWHGAZTO032252, GWHGAZTO033693, GWHGAZTO044438, GWHGAZTO044655, GWHGAZTO064991, GWHGAZTO079898, GWHGAZTO082691, GWHGAZTO083424, GWHGAZTO091929, GWHGAZTO092169

Peptide deformylation (4):
GWHGAZTO003364 GWHGAZTO056354 GWHGAZTO004019 GWHGAZTO055730

MapMan bin: Protein biosynthesis > organelle machinery
Identifier: 17.7
Parent bin: Protein biosynthesis
Child terms with annotated genes: Protein biosynthesis > organelle machinery > mitochondrial ribosome (104); Protein biosynthesis > organelle machinery > plastidial ribosome (85); Protein biosynthesis > organelle machinery > translation initiation (10); Protein biosynthesis > organelle machinery > translation elongation (18); Protein biosynthesis > organelle machinery > translation termination (13); Protein biosynthesis > organelle machinery > peptide deformylation (4)
